RNA polymerase - Methanocaldococcus vulcanius
KEGG pathway mvu03020
Organism: Methanocaldococcus vulcanius (Prokaryotes > Archaea > Methanobacteriota > Methanocaldococcus)
The steps and any description are KEGG's general ones. This genome's genes are matched to them by orthology.
Class: Genetic Information Processing > Transcription

## Genes
  Metvu_1535: DNA-directed RNA polymerase subunit B [K03044; EC 2.7.7.6]
  Metvu_1536: RNA polymerase beta subunit [K03045; EC 2.7.7.6]
  Metvu_1534: DNA-directed RNA polymerase subunit A' [K03041; EC 2.7.7.6]
  Metvu_1533: RNA polymerase Rpb1 domain 5 [K03042; EC 2.7.7.6]
  Metvu_1634: RNA polymerase insert [K03047; EC 2.7.7.6]
  Metvu_1482: RNA polymerase dimerization [K03056; EC 2.7.7.6]
  Metvu_1471: DNA-directed RNA polymerase [K03049; EC 2.7.7.6]
  Metvu_1545: RNA polymerase Rpb4 [K03051; EC 2.7.7.6]
  Metvu_1537: RNA polymerase Rpb5 [K03053; EC 2.7.7.6]
  Metvu_1629: RNA polymerase Rpb6 [K03055; EC 2.7.7.6]
  Metvu_1630: RNA polymerase, N/8 Kd subunit [K03058; EC 2.7.7.6]
  Metvu_1592: RNA polymerase Rbp10 [K03059; EC 2.7.7.6]
